Regulon: Araip.9T2TT targets
Species: Arachis ipaensis
Database: PlantRegMap
Method: promoter scan with the factor's binding motif, no further support

Genes with the motif in their promoter (354):
Araip.RIP0U, Araip.XW60B, Araip.50WXC, Araip.NE66Z, Araip.U02GD, Araip.CQS7D, Araip.X4AF7, Araip.HXT1B, Araip.U1T62, Araip.52AV7, Araip.SQ8BM, Araip.3114B, Araip.GJ3XN, Araip.3D8HY, Araip.97B4X, Araip.GQ8VC, Araip.0UY2I, Araip.R3WGN, Araip.F0WWP, Araip.3Y1JD, Araip.A54EI, Araip.X3UTX, Araip.HHU9T, Araip.L6J2Z, Araip.IH9DT,
Araip.MU5BG, Araip.P7PCB, Araip.FY20E, Araip.XL28N, Araip.LN689, Araip.G6BMC, Araip.XKV29, Araip.1B82K, Araip.3LG69, Araip.ID5XH, Araip.7B15L, Araip.0G5IG, Araip.E35DJ, Araip.KUA9R, Araip.TG277, Araip.RRB3U, Araip.WZW5I, Araip.ID9UW, Araip.T00B1, Araip.065HJ, Araip.U4S44, Araip.L3FNQ, Araip.YA28P, Araip.RNU9Y, Araip.674KL,
Araip.T15Z8, Araip.2J2XP, Araip.9IQ70, Araip.B7VXZ, Araip.48KNK, Araip.I87YL, Araip.HPE6X, Araip.26B8A, Araip.95ELM, Araip.H5QZ8, Araip.MGX9U, Araip.32WMX, Araip.Y0LS8, Araip.43M64, Araip.P5CS5, Araip.DDW6J, Araip.Q7F6I, Araip.K5LLB, Araip.LZ8HP, Araip.YME1C, Araip.Z7WJG, Araip.1H6HS, Araip.43S1A, Araip.7X85Q, Araip.GU3QS,
Araip.SL2DI, Araip.MM6Q1, Araip.Z799T, Araip.VWL5T, Araip.K29C9, Araip.T7L11, Araip.TV2WR, Araip.47B0J, Araip.MLK6S, Araip.G2X2P, Araip.L882J, Araip.65ILZ, Araip.G2IHZ, Araip.GG0IE, Araip.78DPR, Araip.J07QT, Araip.5ZU5I, Araip.4P0DM, Araip.Q1BR2, Araip.A6LYP, Araip.U2S9Q, Araip.2B1HY, Araip.XJE79, Araip.91XY3, Araip.KXJ7T,
Araip.VSQ2W, Araip.LXT0U, Araip.UGV6F, Araip.W5IWR, Araip.FPG47, Araip.UD37S, Araip.H0F0E, Araip.AYS91, Araip.HSY6Q, Araip.59LK4, Araip.TN1HS, Araip.107NX, Araip.V7KPN, Araip.A7P3W, Araip.EAS3P, Araip.X0N4G, Araip.MWQ9H, Araip.65APQ, Araip.Z5484, Araip.P78H4, Araip.H9GD5, Araip.N8VES, Araip.MIY8R, Araip.2K86D, Araip.W5PYV,
Araip.B70E8, Araip.7YB9B, Araip.Q0NBV, Araip.W5P3N, Araip.0301B, Araip.47LG0, Araip.8DG38, Araip.90SS4, Araip.B99UQ, Araip.UBF68, Araip.MW5R6, Araip.B7ZYF, Araip.T8Q01, Araip.L3I3U, Araip.YD2UW, Araip.LMJ3R, Araip.56KW8, Araip.ZR190, Araip.KRZ8E, Araip.31NIH, Araip.XX12L, Araip.704CD, Araip.WB0AG, Araip.KLW73, Araip.HM06Z,
Araip.SH4LN, Araip.WGY3Q, Araip.9DN84, Araip.NNB9H, Araip.X1H45, Araip.IJ253, Araip.92Y3M, Araip.R1256, Araip.P22I5, Araip.32JR1, Araip.SSR3W, Araip.CWN8K, Araip.HN2WJ, Araip.UD7ZI, Araip.F85DY, Araip.Q8S7Q, Araip.MRY1N, Araip.FG5GV, Araip.PA207, Araip.C1YUH, Araip.9C66I, Araip.LJC0I, Araip.DM7J7, Araip.PE37B, Araip.TUY4W,
Araip.XAB60, Araip.XIS5I, Araip.NB9TP, Araip.37B26, Araip.J6LWE, Araip.57HYI, Araip.V2DVY, Araip.T43DP, Araip.4817H, Araip.J1HT6, Araip.W1XHN, Araip.28XCW, Araip.UU27Z, Araip.N5K6I, Araip.C51U8, Araip.TC3MQ, Araip.IZW7Y, Araip.ATM4H, Araip.64VQT, Araip.EG329, Araip.DAC9M, Araip.HG5SB, Araip.X2PZC, Araip.Q6GZP, Araip.BE0YC,
Araip.M498N, Araip.I1CUB, Araip.N7RGK, Araip.8H8TB, Araip.0E2LR, Araip.FJE00, Araip.MJQ4U, Araip.4Y1WH, Araip.BI06T, Araip.847WN, Araip.45L2E, Araip.PRI0M, Araip.Q0TMR, Araip.5J1JM, Araip.J9LVH, Araip.VG57R, Araip.H0SUN, Araip.2RR3J, Araip.3P2H0, Araip.984Y3, Araip.J87V9, Araip.9F2SW, Araip.8QM0W, Araip.01WPA, Araip.UQJ35,
Araip.L8VR7, Araip.M57JB, Araip.N6UK3, Araip.FU2CT, Araip.H2F59, Araip.FH5DK, Araip.LH7JB, Araip.M9VKA, Araip.4L6ND, Araip.4XH4K, Araip.C0DAN, Araip.0BE40, Araip.LYH0H, Araip.V0GV4, Araip.R525U, Araip.64V16, Araip.LSE6T, Araip.Q51LH, Araip.37JBR, Araip.E2U1G, Araip.NA1S2, Araip.H0BY2, Araip.EV8HR, Araip.WA4G7, Araip.QI21Q,
Araip.IB6UN, Araip.Y81SY, Araip.M8HBP, Araip.L37FR, Araip.KW8WN, Araip.VU1G7, Araip.WT5FY, Araip.XV528, Araip.MLW7G, Araip.J0J61, Araip.6S3M7, Araip.TCV1L, Araip.D9NSP, Araip.FVP76, Araip.MY2WL, Araip.CWT75, Araip.G0W1M, Araip.W0YF9, Araip.J1I87, Araip.27D9G, Araip.C61NX, Araip.A19V6, Araip.3Z13H, Araip.14QYU, Araip.TL8KH,
Araip.G23LP, Araip.CF1GV, Araip.BB229, Araip.PLC3S, Araip.16BZ6, Araip.XYM9E, Araip.1EL9Y, Araip.321WW, Araip.3D3W2, Araip.4I51Y, Araip.VZU7Q, Araip.FM6GG, Araip.UQ44M, Araip.LY559, Araip.P3AY9, Araip.QR4LR, Araip.L32UQ, Araip.Z4384, Araip.L60YZ, Araip.6T797, Araip.Y7XKA, Araip.C92HZ, Araip.Z4781, Araip.S7K60, Araip.XD9BF,
Araip.S6RBI, Araip.P802P, Araip.32VXM, Araip.ZEF7Z, Araip.XZ67Q, Araip.2LZ6R, Araip.ZX319, Araip.IU6UY, Araip.68UU0, Araip.5FQ26, Araip.4CB7E, Araip.JJJ8N, Araip.EZY92, Araip.M8TH1, Araip.IFK0L, Araip.IY2B6, Araip.VJ6C1, Araip.HK73P, Araip.F29GY, Araip.MR2TJ, Araip.7AB98, Araip.89YCF, Araip.D36VL, Araip.8E1VL, Araip.L1QAC,
Araip.5TZ98, Araip.0ZL8H, Araip.A0JPB, Araip.LUZ4E, Araip.4Z1VV, Araip.XWP37, Araip.D2CP3, Araip.DYQ3S, Araip.Y3D2G, Araip.BQI2P, Araip.Y12AR, Araip.K2K80, Araip.UY6ZE, Araip.51SDF, Araip.0W7JK, Araip.FGD5D, Araip.SJ1WA, Araip.V0Q01, Araip.03GF9, Araip.7WP1Y, Araip.Y5AH6, Araip.AWD5S, Araip.XA61K, Araip.5W8S7, Araip.776KY,
Araip.T1LFM, Araip.JS5GT, Araip.SBS59, Araip.LW4LX
